MapMan bin: Chromatin organisation > nucleosome remodeling > SWR1 chromatin remodeling complex > methylation reader component MBD9
Species: Hordeum vulgare
Database: MapMan bin assignment (PLAZA 5.0)
Identifier: 12.4.4.6
Parent bin: Chromatin organisation > nucleosome remodeling > SWR1 chromatin remodeling complex

Genes assigned to this bin (2):
- Horvu_MOREX_6H01G229800
- Horvu_MOREX_5H01G738600
